Lipid metabolism > lipid degradation > sphingolipid degradation > ceramidase activities > neutral ceramidase (NCER)
Cenchrus purpureus, MapMan bin assignment (PLAZA 5.0)

Identifier: 5.7.5.2.1
Parent bin: Lipid metabolism > lipid degradation > sphingolipid degradation > ceramidase activities

Genes assigned to this bin (4):
GWHGAORA032357, GWHGAORA043999, GWHGAORA032358, GWHGAORA043997
